# Nitrogen metabolism - Burkholderia orbicola
KEGG pathway bcm00910
Organism: Burkholderia orbicola (Prokaryotes > Bacteria > Betaproteobacteria > Burkholderia)
Derived from the reference map by orthology, which does not show that the pathway is active here.
Class: Metabolism > Energy metabolism

## Reactions
  Nitrite => Ammonia. Ammonia + 3 NAD+ + 2 H2O <=> Nitrite + 3 NADH + 3 H+ (R00787, EC 1.7.1.15). Catalysed by nitrite reductase (NADH) large subunit: Bcenmc03_5797; nitrite reductase (NADH) small subunit: Bcenmc03_5798.
  Ammonia => L-Glutamine. ATP + L-Glutamate + Ammonia <=> ADP + Orthophosphate + L-Glutamine (R00253, EC 6.3.1.2). Catalysed by glutamine synthetase: Bcenmc03_2167, Bcenmc03_2181, Bcenmc03_3013, Bcenmc03_5385, Bcenmc03_6419.
  L-Glutamate <=> Ammonia. L-Glutamate + NAD+ + H2O <=> 2-Oxoglutarate + Ammonia + NADH + H+ (R00243, EC 1.4.1.2, 1.4.1.3). Catalysed by glutamate dehydrogenase (NAD(P)+): Bcenmc03_0635; glutamate dehydrogenase: Bcenmc03_5617.
  L-Glutamate <=> Ammonia. L-Glutamate + NADP+ + H2O <=> 2-Oxoglutarate + Ammonia + NADPH + H+ (R00248, EC 1.4.1.13, 1.4.1.3). Catalysed by glutamate dehydrogenase (NAD(P)+): Bcenmc03_0635; glutamate synthase (NADPH) large chain: Bcenmc03_0381; glutamate synthase (NADPH) small chain: Bcenmc03_0382.
  L-Glutamine => L-Glutamate. 2 L-Glutamate + NADP+ <=> L-Glutamine + 2-Oxoglutarate + NADPH + H+ (R00114, EC 1.4.1.13). Catalysed by glutamate synthase (NADPH) large chain: Bcenmc03_0381; glutamate synthase (NADPH) small chain: Bcenmc03_0382.
  CO2 => HCO3-. HCO3- + H+ <=> CO2 + H2O (R10092, EC 4.2.1.1). Catalysed by carbonic anhydrase: Bcenmc03_2281, Bcenmc03_2942, Bcenmc03_4128; carbonic anhydrase: Bcenmc03_4235.
  HCO3- + Cyanate => Carbamate. Cyanate + H+ + HCO3- <=> CO2 + Carbamate (R03546, EC 4.2.1.104). Catalysed by cyanate lyase: Bcenmc03_4127.
  2-Nitropropane => Nitrite. Ethylnitronate + Oxygen + Reduced FMN <=> Acetaldehyde + Nitrite + FMN + H2O (R00025, EC 1.13.12.16). Catalysed by nitronate monooxygenase: Bcenmc03_0259, Bcenmc03_1770, Bcenmc03_2986, Bcenmc03_5374.
  Formamide => Ammonia + Formate. Formamide + H2O <=> Formate + Ammonia (R00524, EC 3.5.1.49). Catalysed by formamidase: Bcenmc03_5673.
  Nitrile => Ammonia. Nitrile + 2 H2O <=> Carboxylate + Ammonia (R00540, EC 3.5.5.1). Catalysed by nitrilase: Bcenmc03_0671.

## Other genes on the map
  Bcenmc03_5796: major facilitator superfamily MFS_1 [K02575]
